MapMan bin: Protein modification > phosphorylation > TKL protein kinase superfamily > protein kinase (L-lectin)
Species: Saccharum spontaneum
Database: MapMan bin assignment (PLAZA 5.0)
Identifier: 18.4.1.19
Parent bin: Protein modification > phosphorylation > TKL protein kinase superfamily

Genes assigned to this bin (157):
Sspon.02G0024670-2B, Sspon.08G0009250-1A, Sspon.02G0024680-1A, Sspon.04G0005010-1A, Sspon.07G0035080-1C, Sspon.06G0024030-2C, Sspon.04G0012850-1A, Sspon.07G0001880-3D, Sspon.08G0009260-1P, Sspon.06G0019790-1B, Sspon.02G0038760-1B, Sspon.06G0022360-1B, Sspon.01G0028970-1P, Sspon.06G0019790-2C, Sspon.08G0009250-2B, Sspon.03G0014890-1A, Sspon.01G0028980-3D, Sspon.06G0026520-2C, Sspon.01G0014640-1A, Sspon.04G0012860-2B, Sspon.04G0026180-1B, Sspon.01G0028970-3C, Sspon.01G0031450-1A, Sspon.02G0020680-2B, Sspon.01G0022800-1A,
Sspon.05G0021290-2B, Sspon.06G0019780-3D, Sspon.08G0026310-1C, Sspon.01G0031370-1T, Sspon.01G0022640-1A, Sspon.08G0009260-1A, Sspon.04G0005010-4D, Sspon.02G0042730-1B, Sspon.01G0028970-3P, Sspon.01G0059150-1D, Sspon.01G0031450-3D, Sspon.08G0021270-1B, Sspon.02G0020690-4D, Sspon.01G0041150-1B, Sspon.02G0034690-2D, Sspon.04G0012860-1A, Sspon.07G0014390-3C, Sspon.01G0038850-1B, Sspon.02G0020690-1A, Sspon.08G0009230-1A, Sspon.08G0009880-1A, Sspon.02G0029270-1A, Sspon.07G0028130-1B, Sspon.07G0001880-1P, Sspon.06G0024030-1B,
Sspon.06G0022370-1B, Sspon.01G0041150-2C, Sspon.07G0014390-4D, Sspon.02G0042800-2D, Sspon.06G0019780-2C, Sspon.08G0009880-2B, Sspon.01G0040950-2C, Sspon.04G0027550-1B, Sspon.07G0001870-1A, Sspon.08G0009250-3C, Sspon.02G0034680-1T, Sspon.01G0018730-3C, Sspon.02G0020690-1T, Sspon.05G0006480-1A, Sspon.07G0001880-2B, Sspon.04G0007470-1A, Sspon.01G0018730-1A, Sspon.08G0009250-1P, Sspon.04G0007470-2C, Sspon.07G0014390-2B, Sspon.02G0024620-1A, Sspon.06G0011550-1A, Sspon.06G0022360-2C, Sspon.08G0009260-3C, Sspon.02G0029270-2C,
Sspon.02G0051530-1C, Sspon.01G0041150-3D, Sspon.05G0006480-2B, Sspon.01G0040950-3D, Sspon.07G0014390-1A, Sspon.02G0042800-1B, Sspon.01G0022640-2B, Sspon.02G0058630-1D, Sspon.06G0019790-3D, Sspon.07G0035240-1D, Sspon.02G0034680-2D, Sspon.02G0020690-2B, Sspon.01G0040950-1P, Sspon.01G0018760-3D, Sspon.06G0019790-1P, Sspon.08G0009880-3C, Sspon.02G0042730-2D, Sspon.01G0028970-2P, Sspon.04G0012850-2B, Sspon.02G0020680-4D, Sspon.08G0009260-4D, Sspon.01G0018760-2B, Sspon.07G0028130-2D, Sspon.02G0041310-1B, Sspon.04G0013570-1A,
Sspon.05G0006480-4D, Sspon.01G0031360-1A, Sspon.05G0004620-1A, Sspon.07G0001870-2D, Sspon.05G0021290-1A, Sspon.08G0021270-2C, Sspon.02G0051520-2D, Sspon.02G0034660-2C, Sspon.01G0018730-2B, Sspon.02G0034670-2C, Sspon.01G0013470-1A, Sspon.01G0028970-2B, Sspon.06G0007270-1P, Sspon.01G0031450-2B, Sspon.02G0020680-1A, Sspon.02G0051520-1C, Sspon.02G0042790-2D, Sspon.07G0038580-1D, Sspon.01G0038850-2D, Sspon.02G0034690-1B, Sspon.01G0018730-1P, Sspon.01G0028970-1A, Sspon.06G0024040-1B, Sspon.01G0040950-1B, Sspon.08G0009880-4D,
Sspon.04G0013570-2B, Sspon.01G0018760-1A, Sspon.02G0034670-1B, Sspon.01G0018740-3D, Sspon.07G0034960-1C, Sspon.01G0028980-1A, Sspon.06G0011550-2P, Sspon.01G0018730-4D, Sspon.02G0024650-1A, Sspon.02G0020690-3C, Sspon.02G0042820-1B, Sspon.08G0027080-1C, Sspon.01G0022640-1T, Sspon.01G0018740-2B, Sspon.02G0024650-2B, Sspon.02G0020680-3C, Sspon.02G0034660-1B, Sspon.06G0030590-1C, Sspon.02G0042790-1B, Sspon.06G0011550-1P, Sspon.04G0013570-3D, Sspon.06G0011550-2B, Sspon.05G0006480-3C, Sspon.02G0042820-2D, Sspon.08G0027080-2D,
Sspon.08G0009260-2B, Sspon.02G0020680-1P, Sspon.02G0034680-1B, Sspon.01G0014640-2C, Sspon.04G0026180-2D, Sspon.01G0018740-1A, Sspon.02G0057610-1D
